KDO(2)-lipid A biosynthesis in Photobacterium halotolerans

Class: Glycolipid biosynthesis. Proteins placed by automatic annotation (unreviewed entries).

Sub-pathway: KDO(2)-lipid A from CMP-3-deoxy-D-manno-octulosonate and lipid IV(A)
Step 3 of 4: Kdo2-lipid IVA acyltransferase (EC 2.3.1.241). Genes: lpxL (KY46_14030, A0A0F5VAM0)
  an alpha-Kdo-(2->4)-alpha-Kdo-(2->6)-lipid IVA + a fatty acyl-[ACP] = an alpha-Kdo-(2->4)-alpha-Kdo-(2->6)-(acyl)-lipid IVA + holo-[ACP] [RHEA:69396]

Not placed at a step:
Other members. Genes: acpP (KY46_00045, A0A0F5VGT7)
